One subsystem of Gut microbiome atlas model msp_1202, a genome-scale metabolic model of unclassified Blautia (metagenomic species pangenome msp_1202): 9 reactions.
The model file names no subsystems; reactions are grouped by the subsystem or pathway that their identifiers have in BiGG, VMH, KEGG or MetaCyc, so a group may be only a fragment of its pathway.

reaction | equation | compartment | EC | gene rule | PMID
5,6-dihydro-5-fluorouracil amidohydrolase | H2O + 5-Fluorodihydrouracil => H+ + 2-Fluoro-3-ureidopropionic acid | cytosol | 3.5.2.2 | - | -
5-fluorouridine:phosphate alpha-D-ribosyltransferase | Ribose 1-phosphate + 5-FU <=> Phosphate + H+ + 5-Fluorouridine | cytosol | 2.4.2.3 | - | -
ATP:5-fluorouridine 5'-phosphotransferase | ATP + 5-Fluorouridine <=> ADP + 5-Fluorouridine monophosphate | cytosol | 2.7.1.48 | - | -
5-fluorouridine monophosphate:diphosphate | PRPP + 5-FU => PPi + 5-Fluorouridine monophosphate | cytosol | 2.4.2.10 | - | -
6-thioinosine 5'-monophosphate:diphosphate | PRPP + Mercaptopurine <=> PPi + 6-Thioinosine 5'-monophosphate | cytosol | 2.4.2.8 | - | -
6-thioinosine 5'-monophosphate:NAD+ oxidoreductase | H2O + NAD + 6-Thioinosine 5'-monophosphate <=> NADH + H+ + 6-Thioxanthine 5'-monophosphate | cytosol | 1.1.1.205 | - | -
6-methylthiopurine 5'-monophosphate ribonucleotide:diphosphate | PRPP + 6-Methylmercaptopurine => PPi + 6-Methylthioinosine-5'-monophosphate | cytosol | 2.4.2.8 | - | -
6-thioguanosine monophosphate:diphosphate | PRPP + Thioguanine <=> PPi + 6-Thioguanosine monophosphate | cytosol | 2.4.2.8 | - | -
6-thioxanthine 5'-monophosphate:L-glutamine amido-ligase | PPi + AMP + L-Glutamate + H+ + 6-Thioguanosine monophosphate => H2O + ATP + L-Glutamine + 6-Thioxanthine 5'-monophosphate | cytosol | 6.3.5.2 | - | -

Subsystem: Drug metabolism - other enzymes